Lipid IV(A) biosynthesis in Sutterella wadsworthensis 2_1_59BFAA

Class: Glycolipid biosynthesis. Proteins placed by automatic annotation (unreviewed entries).

Sub-pathway: lipid IV(A) from (3R)-3-hydroxytetradecanoyl-[acyl-carrier-protein] and UDP-N-acetyl-alpha-D-glucosamine
Step 1 of 6: acyl-[acyl-carrier-protein]--UDP-N-acetylglucosamine O-acyltransferase (EC 2.3.1.129). Genes: lpxA (HMPREF9465_01096, K1JM83)
  a (3R)-hydroxyacyl-[ACP] + UDP-N-acetyl-alpha-D-glucosamine = a UDP-3-O-[(3R)-3-hydroxyacyl]-N-acetyl-alpha-D-glucosamine + holo-[ACP] [RHEA:67812]
Step 2 of 6: UDP-3-O-acyl-N-acetylglucosamine deacetylase (EC 3.5.1.108). Genes: lpxC (HMPREF9465_01676, K1KFZ1)
  a UDP-3-O-[(3R)-3-hydroxyacyl]-N-acetyl-alpha-D-glucosamine + H2O = a UDP-3-O-[(3R)-3-hydroxyacyl]-alpha-D-glucosamine + acetate [RHEA:67816]
Step 4 of 6: UDP-2,3-diacylglucosamine diphosphatase (EC 3.6.1.54). Genes: lpxH (HMPREF9465_01998, K1JJN3)
  UDP-2-N,3-O-bis[(3R)-3-hydroxytetradecanoyl]-alpha-D-glucosamine + H2O = 2-N,3-O-bis[(3R)-3-hydroxytetradecanoyl]-alpha-D-glucosaminyl 1-phosphate + UMP + 2 H(+) [RHEA:25213]
Step 6 of 6: tetraacyldisaccharide 4'-kinase (EC 2.7.1.130). Genes: lpxK (HMPREF9465_01475, K1JGV5)
  a lipid A disaccharide + ATP = a lipid IVA + ADP + H(+) [RHEA:67840]
